A KEGG organism pathway
Organism: Dipodomys spectabilis (banner-tailed kangaroo rat) (Eukaryotes > Animals > Mammals > Rodents)
Genes are placed on KEGG's reference pathway by orthology. The organism may not use every step.

[Interactions and regulation (reference wiring, genes placed by orthology)]
  Col1a1 group (Col1a1, Col1a2, Col2a1, Col4a3, Col4a4, Col4a6, Col4a5, Col4a1, Col4a2, Col6a6, Col6a3, Col6a2, Col6a1, Col9a1, Col9a2, Col9a3) activates the complex of Itgb1 + Itga1.
  Lamc1 group (Lamc1, Lamb1, Lama2, Lama1, Lama3, Lama5, Lama4, Lamb2, Lamb3, Lamb4, Lamc2, Lamc3) activates the complex of Itgb1 + Itga1.
  Col1a1 group activates the complex of Itga2 + Itgb1.
  Lamc1 group activates the complex of Itga2 + Itgb1.
  Fn1 activates the complex of Itga8 + Itgb1.
  Vtn activates the complex of Itga8 + Itgb1.
  Tnn group (Tnn, Tnr, Tnc, Tnxb) activates the complex of Itga8 + Itgb1.
  The complex of Npnt + Frem2/Frem1 + Fras1 activates the complex of Itga8 + Itgb1.
  Vtn activates the complex of Itgav + Itgb3.
  Fn1 activates the complex of Itgav + Itgb3.
  Vwf activates the complex of Itgav + Itgb3.
  Ibsp activates the complex of Itgav + Itgb3.
  Dmp1 activates the complex of Itgav + Itgb3.
  Mepe activates the complex of Itgav + Itgb3.
  Col1a1 group activates Cd44.
  Cd44 is linked to Hyaluronic acid via Hyaluronic acid.
  Fn1 activates Cd44.
  Lamc1 group activates Cd44.
  Col1a1 group activates Sdc1/Sdc4.
  Fn1 activates Sdc1/Sdc4.
  Chad activates the complex of Itga2 + Itgb1.
  Lamc1 group activates the complex of Itga3 + Itgb1.
  Reln activates the complex of Itga3 + Itgb1.
  Thbs1 group (Thbs1, Comp, Thbs3, Thbs4, 122097244 [THBS2S]) activates the complex of Itga3 + Itgb1.
  Col1a1 group activates the complex of Itga3 + Itgb1.
  Tnn group activates the complex of Itga9 + Itgb1.
  Col1a1 group activates the complex of Itga9 + Itgb1.
  Lamc1 group activates the complex of Itga9 + Itgb1.
  Tnn group activates the complex of Itgav + Itgb3.
  Thbs1 group activates the complex of Itgav + Itgb3.
  Vtn activates the complex of Itga2b + Itgb3.
  Fn1 activates the complex of Itga2b + Itgb3.
  Vwf activates the complex of Itga2b + Itgb3.
  Thbs1 group activates the complex of Itga2b + Itgb3.
  Thbs1 group activates Sdc1/Sdc4.
  Tnn group activates Sdc1/Sdc4.
  Lamc1 group activates Sv2a/Sv2c/Sv2b.
  Fn1 activates the complex of Itga3 + Itgb1.
  Fn1 activates the complex of Itga4 + Itgb1.
  Col1a1 group activates the complex of Itga10 + Itgb1.
  Col1a1 group activates the complex of Itga11 + Itgb1.
  Fn1 activates the complex of Itgav + Itgb1.
  Vtn activates the complex of Itgav + Itgb5.
  Ibsp activates the complex of Itgav + Itgb5.
  Fn1 activates the complex of Itgb6 + Itgav.
  Thbs1 group activates Cd36.
  Vwf activates the complex of Gp9 + Gp1bb + Gp1ba + Gp5.
  Col1a1 group activates Gp6.
  Fn1 activates the complex of Itga5 + Itgb1.
  Lamc1 group activates the complex of Itga6 + Itgb1.
  Vtn activates the complex of Itgav + Itgb1.
  Dspp activates the complex of Itgav + Itgb1.
  Tnn group activates the complex of Itgb6 + Itgav.
  Col1a1 group activates the complex of Itgb8 + Itgav.
  Fn1 activates the complex of Itgb8 + Itgav.
  Lamc1 group activates the complex of Itgb8 + Itgav.
  Dspp activates the complex of Itgb6 + Itgav.
  Lamc1 group activates Dag1.
  Agrn activates Dag1.
  Hspg2 activates Dag1.
  Thbs1 group activates Cd47.
  Lamc1 group activates the complex of 122124386 [ITGA7] + Itgb1.
  Fn1 activates the complex of Itga4 + Itgb7.
  Vtn activates the complex of Itgb8 + Itgav.
  Lamc1 group activates the complex of Itgb4 + Itga6.
  Hmmr is linked to Hyaluronic acid via Hyaluronic acid.

[Genes]
  Itgb4 (122094922): integrin beta-4 [K06525]
  Dag1 (122095549): dystroglycan [K06265]
  Lamb2 (122095643): laminin subunit beta-2 isoform X1 [K06243]
  Col6a6 (122095660): collagen alpha-6(VI) chain [K06238]
  Gp1bb (122095982): platelet glycoprotein Ib beta chain [K06262]
  Itga9 (122096773): integrin alpha-9 [K06585]
  122097244: thrombospondin-2-like [K04659]
  Itgb5 (122097598): integrin beta-5 [K06588]
  Mepe (122097793): matrix extracellular phosphoglycoprotein [K26442]
  Dmp1 (122097842): dentin matrix acidic phosphoprotein 1 isoform X1 [K23328]
  Dspp (122097865): dentin sialophosphoprotein [K23573]
  Ibsp (122097869): integrin binding sialoprotein [K06253]
  Col9a1 (122098077): collagen alpha-1(IX) chain isoform X1 [K08131]
  Gp5 (122099189): platelet glycoprotein V [K06260]
  Gp9 (122099848): platelet glycoprotein IX [K06263]
  Lama4 (122100019): laminin subunit alpha-4 [K06241]
  Itga2b (122100605): integrin alpha-IIb isoform X1 [K06476]
  Comp (122100847): cartilage oligomeric matrix protein [K04659]
  Vwf (122102538): LOW QUALITY PROTEIN: von Willebrand factor [K03900]
  Itga3 (122103268): integrin alpha-3 [K06482]
  Chad (122103342): chondroadherin [K06248]
  Col1a1 (122103391): collagen alpha-1(I) chain [K06236]
  Itgb3 (122103395): integrin beta-3 [K06493]
  Tnn (122103681): tenascin-N [K06252]
  Lamc1 (122103719): laminin subunit gamma-1 [K05635]
  Tnr (122103778): tenascin-R [K06252]
  Lamc2 (122103934): laminin subunit gamma-2 [K06246]
  Lama3 (122104384): laminin subunit alpha-3 isoform X1 [K06240]
  Col9a2 (122105516): collagen alpha-2(IX) chain [K08131]
  Cd47 (122105630): leukocyte surface antigen CD47 isoform X1 [K06266]
  Col2a1 (122106299): collagen alpha-1(II) chain isoform X1 [K19719]
  Fras1 (122106681): extracellular matrix organizing protein FRAS1 [K23379]
  Tnc (122107140): tenascin isoform X1 [K06252]
  Col6a3 (122107224): collagen alpha-3(VI) chain [K06238]
  Col4a3 (122107363): collagen alpha-3(IV) chain [K06237]
  Fn1 (122107516): fibronectin isoform X1 [K05717]
  Col4a4 (122107567): collagen alpha-4(IV) chain [K06237]
  Gp1ba (122108616): platelet glycoprotein Ib alpha chain [K06261]
  Sdc1 (122108826): syndecan-1 [K06257]
  Lamc3 (122108868): laminin subunit gamma-3 [K06247]
  Itga10 (122109053): integrin alpha-10 isoform X1 [K06586]
  Thbs3 (122109270): thrombospondin-3 [K04659]
  Sv2a (122109292): synaptic vesicle glycoprotein 2A isoform X1 [K06258]
  Lamb3 (122109580): laminin subunit beta-3 [K06244]
  Gp6 (122110662): LOW QUALITY PROTEIN: platelet glycoprotein VI [K06264]
  Itgb6 (122110843): integrin beta-6 [K06589]
  Tnxb (122111108): tenascin-X isoform X1 [K06252]
  Cd36 (122111825): platelet glycoprotein 4 [K06259]
  Col1a2 (122111833): collagen alpha-2(I) chain isoform X1 [K06236]
  Lamb1 (122111854): laminin subunit beta-1 [K05636]
  Reln (122111951): reelin isoform X1 [K06249; EC 3.4.21.-]
  Lamb4 (122111961): laminin subunit beta-4 [K06245]
  Frem2 (122112908): FRAS1-related extracellular matrix protein 2 [K23380]
  Itgb1 (122112991): integrin beta-1 [K05719]
  Itga8 (122113136): integrin alpha-8 [K06584]
  Thbs1 (122114333): thrombospondin-1 [K16857]
  Itga4 (122114964): integrin alpha-4 [K06483]
  Itgav (122114967): integrin alpha-V [K06487]
  Hspg2 (122115166): basement membrane-specific heparan sulfate proteoglycan core protein [K06255]
  Col4a6 (122116362): collagen alpha-6(IV) chain [K06237]
  Col4a5 (122116370): collagen alpha-5(IV) chain isoform X1 [K06237]
  Itga2 (122116951): integrin alpha-2 [K06481]
  Itga1 (122116967): integrin alpha-1 isoform X1 [K06480]
  Thbs4 (122117203): thrombospondin-4 [K04659]
  Sv2c (122117225): synaptic vesicle glycoprotein 2C isoform X1 [K06258]
  Vtn (122117365): vitronectin [K06251]
  Cd44 (122117663): CD44 antigen isoform X1 [K06256]
  Frem1 (122118988): FRAS1-related extracellular matrix protein 1 isoform X1 [K23380]
  Itga6 (122120069): integrin alpha-6 isoform X1 [K06485]
  Sdc4 (122120189): syndecan-4 isoform X1 [K16338]
  Col6a2 (122121136): collagen alpha-2(VI) chain isoform X1 [K06238]
  Col6a1 (122121144): collagen alpha-1(VI) chain [K06238]
  Itgb8 (122121557): integrin beta-8 isoform X1 [K06591]
  Lama2 (122121860): laminin subunit alpha-2 [K05637]
  Col4a1 (122122732): collagen alpha-1(IV) chain [K06237]
  Col4a2 (122122758): collagen alpha-2(IV) chain [K06237]
  Itga11 (122122943): integrin alpha-11 [K06587]
  Sv2b (122123977): synaptic vesicle glycoprotein 2B [K06258]
  Itgb7 (122124271): integrin beta-7 [K06590]
  Itga5 (122124347): integrin alpha-5 [K06484]
  122124386: integrin alpha-7 [K06583]
  Lama1 (122124478): laminin subunit alpha-1 [K05637]
  Lama5 (122125001): laminin subunit alpha-5 [K06240]
  Col9a3 (122125004): collagen alpha-3(IX) chain [K08131]
  Hmmr (122125007): hyaluronan mediated motility receptor isoform X1 [K06267]
  Npnt (122127111): nephronectin isoform X1 [K06824]
  Agrn (122127352): agrin isoform X1 [K06254]

[Compounds on the reference map, across all species]
Hyaluronic acid

The pathway described above: ECM-receptor interaction - Dipodomys spectabilis (banner-tailed kangaroo rat)
KEGG pathway dsp04512
Class: Environmental Information Processing > Signaling molecules and interaction

The extracellular matrix (ECM) consists of a complex mixture of structural and functional macromolecules and serves an important role in tissue and organ morphogenesis and in the maintenance of cell and tissue structure and function. Specific interactions between cells and the ECM are mediated by transmembrane molecules, mainly integrins and perhaps also proteoglycans, CD36, or other cell-surface-associated components. These interactions lead to a direct or indirect control of cellular activities such as adhesion, migration, differentiation, proliferation, and apoptosis. In addition, integrins function as mechanoreceptors and provide a force-transmitting physical link between the ECM and the cytoskeleton. Integrins are a family of glycosylated, heterodimeric transmembrane adhesion receptors that consist of noncovalently bound alpha- and beta-subunits.

[Related pathways]
  Focal adhesion
